Pathway: Toluene degradation - Stenomitos frigidus
KEGG pathway sfri00623
Organism: Stenomitos frigidus (Prokaryotes > Bacteria > Cyanobacteriota > Stenomitos)
Projected from a reference pathway through KEGG orthologs, so not all of it need apply to this organism.
Only part of this genome's gene assignments is listed here.
Class: Metabolism > Xenobiotics biodegradation and metabolism

## Reactions
3-Chloro-2-methyldienelactone => 3-Chloro-2-methylmaleylacetate. 3-Chloro-2-methyldienelactone + H2O <=> 3-Chloro-2-methylmaleylacetate (R09220, EC 3.1.1.45). Catalysed by carboxymethylenebutenolidase: RBJ76_01240.
2-Chloro-5-methyl-cis-dienelactone => 2-Chloro-5-methylmaleylacetate. 2-Chloro-5-methyl-cis-dienelactone + H2O <=> 2-Chloro-5-methylmaleylacetate (R09222, EC 3.1.1.45). Catalysed by carboxymethylenebutenolidase: RBJ76_01240.
